Regulon: Lj5g3v1412990 targets
Species: Lotus japonicus
Database: PlantRegMap
Method: promoter scan with the factor's binding motif, no further support

Genes with the motif in their promoter (1637):
Lj0g3v0000329, Lj0g3v0001539, Lj0g3v0001819, Lj0g3v0002449, Lj0g3v0002489, Lj0g3v0002729, Lj0g3v0002919, Lj0g3v0003099, Lj0g3v0003109, Lj0g3v0003259, Lj0g3v0003399, Lj0g3v0003489, Lj0g3v0004339, Lj0g3v0004699, Lj0g3v0005319, Lj0g3v0006219, Lj0g3v0006319, Lj0g3v0006599, Lj0g3v0006719, Lj0g3v0007369, Lj0g3v0007399, Lj0g3v0007629, Lj0g3v0007639, Lj0g3v0008259, Lj0g3v0008799,
Lj0g3v0009239, Lj0g3v0009249, Lj0g3v0010679, Lj0g3v0011599, Lj0g3v0012059, Lj0g3v0012359, Lj0g3v0012489, Lj0g3v0012699, Lj0g3v0013299, Lj0g3v0014419, Lj0g3v0014449, Lj0g3v0015129, Lj0g3v0015789, Lj0g3v0016019, Lj0g3v0016149, Lj0g3v0016309, Lj0g3v0016499, Lj0g3v0017059, Lj0g3v0018959, Lj0g3v0019919, Lj0g3v0020249, Lj0g3v0020279, Lj0g3v0020469, Lj0g3v0022429, Lj0g3v0022479,
Lj0g3v0022829, Lj0g3v0022859, Lj0g3v0022879, Lj0g3v0022889, Lj0g3v0022919, Lj0g3v0022989, Lj0g3v0023119, Lj0g3v0023139, Lj0g3v0023159, Lj0g3v0023169, Lj0g3v0023549, Lj0g3v0024319, Lj0g3v0031859, Lj0g3v0032279, Lj0g3v0032799, Lj0g3v0033649, Lj0g3v0033769, Lj0g3v0034059, Lj0g3v0034479, Lj0g3v0034489, Lj0g3v0034519, Lj0g3v0034719, Lj0g3v0035209, Lj0g3v0035599, Lj0g3v0035609,
Lj0g3v0035999, Lj0g3v0036039, Lj0g3v0036129, Lj0g3v0036219, Lj0g3v0036249, Lj0g3v0036459, Lj0g3v0036469, Lj0g3v0036479, Lj0g3v0036619, Lj0g3v0037509, Lj0g3v0038099, Lj0g3v0038159, Lj0g3v0038569, Lj0g3v0038579, Lj0g3v0039779, Lj0g3v0040659, Lj0g3v0041109, Lj0g3v0041219, Lj0g3v0041229, Lj0g3v0042039, Lj0g3v0042959, Lj0g3v0043279, Lj0g3v0043589, Lj0g3v0045419, Lj0g3v0046639,
Lj0g3v0046729, Lj0g3v0046799, Lj0g3v0046809, Lj0g3v0047239, Lj0g3v0047589, Lj0g3v0047649, Lj0g3v0047989, Lj0g3v0048769, Lj0g3v0048969, Lj0g3v0049419, Lj0g3v0049899, Lj0g3v0049999, Lj0g3v0050419, Lj0g3v0050649, Lj0g3v0054499, Lj0g3v0054619, Lj0g3v0054629, Lj0g3v0055749, Lj0g3v0055859, Lj0g3v0056499, Lj0g3v0056579, Lj0g3v0056589, Lj0g3v0056819, Lj0g3v0058809, Lj0g3v0059259,
Lj0g3v0059579, Lj0g3v0059729, Lj0g3v0059879, Lj0g3v0060639, Lj0g3v0060709, Lj0g3v0061319, Lj0g3v0061899, Lj0g3v0062369, Lj0g3v0062589, Lj0g3v0063639, Lj0g3v0063969, Lj0g3v0064659, Lj0g3v0064879, Lj0g3v0065459, Lj0g3v0066029, Lj0g3v0068509, Lj0g3v0070429, Lj0g3v0070729, Lj0g3v0070879, Lj0g3v0071479, Lj0g3v0071689, Lj0g3v0072089, Lj0g3v0073409, Lj0g3v0074619, Lj0g3v0074789,
Lj0g3v0074989, Lj0g3v0075629, Lj0g3v0075869, Lj0g3v0076329, Lj0g3v0077539, Lj0g3v0077619, Lj0g3v0077989, Lj0g3v0079219, Lj0g3v0079909, Lj0g3v0080489, Lj0g3v0080499, Lj0g3v0082059, Lj0g3v0082069, Lj0g3v0082079, Lj0g3v0082909, Lj0g3v0082919, Lj0g3v0082929, Lj0g3v0085599, Lj0g3v0085979, Lj0g3v0087159, Lj0g3v0087269, Lj0g3v0088209, Lj0g3v0088649, Lj0g3v0089599, Lj0g3v0090179,
Lj0g3v0090189, Lj0g3v0090339, Lj0g3v0090409, Lj0g3v0091539, Lj0g3v0091549, Lj0g3v0092239, Lj0g3v0092569, Lj0g3v0094129, Lj0g3v0094259, Lj0g3v0095559, Lj0g3v0095569, Lj0g3v0096069, Lj0g3v0096259, Lj0g3v0097699, Lj0g3v0097709, Lj0g3v0098489, Lj0g3v0098499, Lj0g3v0099059, Lj0g3v0099789, Lj0g3v0099799, Lj0g3v0099979, Lj0g3v0100679, Lj0g3v0102039, Lj0g3v0102089, Lj0g3v0102319,
Lj0g3v0102469, Lj0g3v0102789, Lj0g3v0103379, Lj0g3v0104459, Lj0g3v0104879, Lj0g3v0105559, Lj0g3v0105569, Lj0g3v0105979, Lj0g3v0106149, Lj0g3v0107369, Lj0g3v0107519, Lj0g3v0107549, Lj0g3v0107659, Lj0g3v0108219, Lj0g3v0108679, Lj0g3v0111259, Lj0g3v0111269, Lj0g3v0111439, Lj0g3v0111449, Lj0g3v0111459, Lj0g3v0112919, Lj0g3v0113409, Lj0g3v0113499, Lj0g3v0114279, Lj0g3v0114289,
Lj0g3v0115359, Lj0g3v0115449, Lj0g3v0115789, Lj0g3v0117829, Lj0g3v0119089, Lj0g3v0119599, Lj0g3v0119809, Lj0g3v0120349, Lj0g3v0120359, Lj0g3v0122399, Lj0g3v0122409, Lj0g3v0123119, Lj0g3v0123549, Lj0g3v0124499, Lj0g3v0124509, Lj0g3v0124529, Lj0g3v0124739, Lj0g3v0124749, Lj0g3v0124809, Lj0g3v0125019, Lj0g3v0125039, Lj0g3v0125389, Lj0g3v0125589, Lj0g3v0125679, Lj0g3v0126499,
Lj0g3v0126789, Lj0g3v0126799, Lj0g3v0126889, Lj0g3v0127379, Lj0g3v0127749, Lj0g3v0127889, Lj0g3v0129139, Lj0g3v0130049, Lj0g3v0130659, Lj0g3v0130889, Lj0g3v0131569, Lj0g3v0131639, Lj0g3v0131799, Lj0g3v0133159, Lj0g3v0134609, Lj0g3v0134709, Lj0g3v0135089, Lj0g3v0135599, Lj0g3v0135909, Lj0g3v0136169, Lj0g3v0138779, Lj0g3v0138979, Lj0g3v0139019, Lj0g3v0139349, Lj0g3v0139359,
Lj0g3v0140079, Lj0g3v0140569, Lj0g3v0140629, Lj0g3v0140639, Lj0g3v0141139, Lj0g3v0141649, Lj0g3v0142069, Lj0g3v0142439, Lj0g3v0143199, Lj0g3v0143259, Lj0g3v0143389, Lj0g3v0144659, Lj0g3v0145349, Lj0g3v0145449, Lj0g3v0145459, Lj0g3v0145959, Lj0g3v0146769, Lj0g3v0147029, Lj0g3v0147039, Lj0g3v0148169, Lj0g3v0148189, Lj0g3v0148199, Lj0g3v0148279, Lj0g3v0148329, Lj0g3v0150209,
Lj0g3v0151099, Lj0g3v0152039, Lj0g3v0152119, Lj0g3v0152269, Lj0g3v0152589, Lj0g3v0152599, Lj0g3v0153539, Lj0g3v0153849, Lj0g3v0154629, Lj0g3v0154859, Lj0g3v0155229, Lj0g3v0155299, Lj0g3v0155499, Lj0g3v0156239, Lj0g3v0156399, Lj0g3v0156739, Lj0g3v0156959, Lj0g3v0157339, Lj0g3v0158369, Lj0g3v0158739, Lj0g3v0161049, Lj0g3v0161059, Lj0g3v0161089, Lj0g3v0162159, Lj0g3v0164509,
Lj0g3v0164599, Lj0g3v0164929, Lj0g3v0165369, Lj0g3v0167329, Lj0g3v0168009, Lj0g3v0169099, Lj0g3v0169889, Lj0g3v0170099, Lj0g3v0170969, Lj0g3v0173079, Lj0g3v0173609, Lj0g3v0173719, Lj0g3v0173809, Lj0g3v0173959, Lj0g3v0174199, Lj0g3v0174799, Lj0g3v0175499, Lj0g3v0175759, Lj0g3v0175779, Lj0g3v0176039, Lj0g3v0176069, Lj0g3v0176329, Lj0g3v0176409, Lj0g3v0176749, Lj0g3v0177149,
Lj0g3v0177669, Lj0g3v0177839, Lj0g3v0178369, Lj0g3v0178389, Lj0g3v0178679, Lj0g3v0178879, Lj0g3v0179589, Lj0g3v0179979, Lj0g3v0179989, Lj0g3v0180669, Lj0g3v0180959, Lj0g3v0181549, Lj0g3v0181559, Lj0g3v0181859, Lj0g3v0181999, Lj0g3v0182059, Lj0g3v0183809, Lj0g3v0183819, Lj0g3v0184029, Lj0g3v0184479, Lj0g3v0185439, Lj0g3v0186369, Lj0g3v0186459, Lj0g3v0186469, Lj0g3v0186779,
Lj0g3v0187159, Lj0g3v0187269, Lj0g3v0188179, Lj0g3v0189429, Lj0g3v0189629, Lj0g3v0189699, Lj0g3v0189719, Lj0g3v0189739, Lj0g3v0189749, Lj0g3v0190439, Lj0g3v0190609, Lj0g3v0190929, Lj0g3v0192419, Lj0g3v0192429, Lj0g3v0192969, Lj0g3v0193139, Lj0g3v0193239, Lj0g3v0194389, Lj0g3v0194459, Lj0g3v0194999, Lj0g3v0195119, Lj0g3v0195439, Lj0g3v0195459, Lj0g3v0196629, Lj0g3v0196819,
Lj0g3v0197489, Lj0g3v0198169, Lj0g3v0198179, Lj0g3v0198569, Lj0g3v0200129, Lj0g3v0200959, Lj0g3v0201649, Lj0g3v0202729, Lj0g3v0203599, Lj0g3v0204039, Lj0g3v0204119, Lj0g3v0204939, Lj0g3v0205539, Lj0g3v0206399, Lj0g3v0206689, Lj0g3v0207009, Lj0g3v0207979, Lj0g3v0209659, Lj0g3v0210309, Lj0g3v0210419, Lj0g3v0210579, Lj0g3v0211039, Lj0g3v0211179, Lj0g3v0214469, Lj0g3v0214689,
Lj0g3v0215119, Lj0g3v0216239, Lj0g3v0216779, Lj0g3v0216899, Lj0g3v0217739, Lj0g3v0219529, Lj0g3v0219899, Lj0g3v0220029, Lj0g3v0220629, Lj0g3v0221149, Lj0g3v0221269, Lj0g3v0221359, Lj0g3v0221409, Lj0g3v0221579, Lj0g3v0222139, Lj0g3v0222349, Lj0g3v0223179, Lj0g3v0224309, Lj0g3v0224349, Lj0g3v0225179, Lj0g3v0226099, Lj0g3v0226249, Lj0g3v0226609, Lj0g3v0227079, Lj0g3v0227089,
Lj0g3v0227759, Lj0g3v0229029, Lj0g3v0229269, Lj0g3v0229279, Lj0g3v0229289, Lj0g3v0229889, Lj0g3v0230069, Lj0g3v0231059, Lj0g3v0231439, Lj0g3v0231459, Lj0g3v0231629, Lj0g3v0231659, Lj0g3v0231909, Lj0g3v0233939, Lj0g3v0233959, Lj0g3v0234259, Lj0g3v0235359, Lj0g3v0235759, Lj0g3v0236359, Lj0g3v0236699, Lj0g3v0236929, Lj0g3v0237279, Lj0g3v0237289, Lj0g3v0238449, Lj0g3v0240219,
Lj0g3v0240609, Lj0g3v0240879, Lj0g3v0241289, Lj0g3v0242079, Lj0g3v0242179, Lj0g3v0242599, Lj0g3v0242739, Lj0g3v0242799, Lj0g3v0242849, Lj0g3v0243549, Lj0g3v0243789, Lj0g3v0245089, Lj0g3v0245409, Lj0g3v0245529, Lj0g3v0246529, Lj0g3v0246879, Lj0g3v0246889, Lj0g3v0248059, Lj0g3v0249119, Lj0g3v0249649, Lj0g3v0249859, Lj0g3v0250129, Lj0g3v0250139, Lj0g3v0250419, Lj0g3v0251239,
Lj0g3v0251879, Lj0g3v0252439, Lj0g3v0252579, Lj0g3v0252789, Lj0g3v0253979, Lj0g3v0254119, Lj0g3v0255849, Lj0g3v0257049, Lj0g3v0257379, Lj0g3v0257489, Lj0g3v0258559, Lj0g3v0258829, Lj0g3v0259699, Lj0g3v0260389, Lj0g3v0261699, Lj0g3v0262059, Lj0g3v0262819, Lj0g3v0263449, Lj0g3v0264009, Lj0g3v0264819, Lj0g3v0266189, Lj0g3v0266199, Lj0g3v0266919, Lj0g3v0267039, Lj0g3v0267259,
Lj0g3v0268079, Lj0g3v0268169, Lj0g3v0269289, Lj0g3v0269779, Lj0g3v0270629, Lj0g3v0270889, Lj0g3v0271469, Lj0g3v0271799, Lj0g3v0272059, Lj0g3v0272169, Lj0g3v0272319, Lj0g3v0272329, Lj0g3v0273559, Lj0g3v0273769, Lj0g3v0274739, Lj0g3v0275849, Lj0g3v0275989, Lj0g3v0276839, Lj0g3v0276939, Lj0g3v0276949, Lj0g3v0278739, Lj0g3v0278749, Lj0g3v0278869, Lj0g3v0279079, Lj0g3v0279599,
Lj0g3v0280249, Lj0g3v0280719, Lj0g3v0281739, Lj0g3v0282769, Lj0g3v0283879, Lj0g3v0284359, Lj0g3v0285619, Lj0g3v0286069, Lj0g3v0286229, Lj0g3v0286249, Lj0g3v0286619, Lj0g3v0288489, Lj0g3v0288549, Lj1g3v0037720, Lj1g3v0037740, Lj1g3v0052240, Lj1g3v0084860, Lj1g3v0095270, Lj1g3v0095290, Lj1g3v0112940, Lj1g3v0113000, Lj1g3v0116680, Lj1g3v0117810, Lj1g3v0173680, Lj1g3v0180960,
Lj1g3v0244380, Lj1g3v0244500, Lj1g3v0264220, Lj1g3v0268940, Lj1g3v0268960, Lj1g3v0270430, Lj1g3v0295880, Lj1g3v0318010, Lj1g3v0318050, Lj1g3v0318060, Lj1g3v0318840, Lj1g3v0330940, Lj1g3v0363070, Lj1g3v0385410, Lj1g3v0395690, Lj1g3v0395940, Lj1g3v0411370, Lj1g3v0414850, Lj1g3v0415350, Lj1g3v0416200, Lj1g3v0416360, Lj1g3v0416370, Lj1g3v0426520, Lj1g3v0426660, Lj1g3v0465670,
Lj1g3v0476730, Lj1g3v0526550, Lj1g3v0526560, Lj1g3v0579660, Lj1g3v0579690, Lj1g3v0593470, Lj1g3v0604890, Lj1g3v0604930, Lj1g3v0627480, Lj1g3v0652050, Lj1g3v0682710, Lj1g3v0705210, Lj1g3v0705240, Lj1g3v0705300, Lj1g3v0705390, Lj1g3v0725860, Lj1g3v0764340, Lj1g3v0786060, Lj1g3v0786210, Lj1g3v0807620, Lj1g3v0808630, Lj1g3v0828070, Lj1g3v0841410, Lj1g3v0873000, Lj1g3v0948770,
Lj1g3v0948780, Lj1g3v0982020, Lj1g3v0984110, Lj1g3v0984120, Lj1g3v0984310, Lj1g3v1018970, Lj1g3v1060460, Lj1g3v1060470, Lj1g3v1062540, Lj1g3v1074620, Lj1g3v1078860, Lj1g3v1078930, Lj1g3v1078940, Lj1g3v1091260, Lj1g3v1091400, Lj1g3v1134090, Lj1g3v1147340, Lj1g3v1147460, Lj1g3v1148630, Lj1g3v1181880, Lj1g3v1181940, Lj1g3v1182110, Lj1g3v1182260, Lj1g3v1184630, Lj1g3v1300620,
Lj1g3v1316930, Lj1g3v1316940, Lj1g3v1364470, Lj1g3v1380870, Lj1g3v1380960, Lj1g3v1381000, Lj1g3v1382030, Lj1g3v1525980, Lj1g3v1526270, Lj1g3v1527360, Lj1g3v1527370, Lj1g3v1548700, Lj1g3v1548710, Lj1g3v1548800, Lj1g3v1649010, Lj1g3v1650120, Lj1g3v1650170, Lj1g3v1650190, Lj1g3v1686660, Lj1g3v1686690, Lj1g3v1686720, Lj1g3v1686790, Lj1g3v1732290, Lj1g3v1743570, Lj1g3v1767770,
Lj1g3v1785980, Lj1g3v1786020, Lj1g3v1786150, Lj1g3v1786180, Lj1g3v1787420, Lj1g3v1787430, Lj1g3v1788010, Lj1g3v1788020, Lj1g3v1810070, Lj1g3v1930190, Lj1g3v1991570, Lj1g3v2036330, Lj1g3v2063050, Lj1g3v2063080, Lj1g3v2063180, Lj1g3v2068700, Lj1g3v2093220, Lj1g3v2093230, Lj1g3v2096230, Lj1g3v2110470, Lj1g3v2126100, Lj1g3v2126110, Lj1g3v2140850, Lj1g3v2140860, Lj1g3v2172850,
Lj1g3v2253650, Lj1g3v2267230, Lj1g3v2268340, Lj1g3v2358970, Lj1g3v2358990, Lj1g3v2372320, Lj1g3v2373590, Lj1g3v2373600, Lj1g3v2416600, Lj1g3v2416610, Lj1g3v2417660, Lj1g3v2432900, Lj1g3v2432910, Lj1g3v2450170, Lj1g3v2482500, Lj1g3v2512620, Lj1g3v2536200, Lj1g3v2584640, Lj1g3v2611580, Lj1g3v2636120, Lj1g3v2658230, Lj1g3v2807940, Lj1g3v2808070, Lj1g3v2938570, Lj1g3v2979170,
Lj1g3v2994550, Lj1g3v3028320, Lj1g3v3063870, Lj1g3v3088390, Lj1g3v3088400, Lj1g3v3102640, Lj1g3v3182330, Lj1g3v3182440, Lj1g3v3217970, Lj1g3v3218140, Lj1g3v3268860, Lj1g3v3317290, Lj1g3v3328810, Lj1g3v3328930, Lj1g3v3328970, Lj1g3v3329180, Lj1g3v3329320, Lj1g3v3329540, Lj1g3v3329630, Lj1g3v3329700, Lj1g3v3343970, Lj1g3v3381320, Lj1g3v3382520, Lj1g3v3384730, Lj1g3v3404300,
Lj1g3v3404470, Lj1g3v3407700, Lj1g3v3438950, Lj1g3v3557120, Lj1g3v3580590.2, Lj1g3v3594930, Lj1g3v3641850, Lj1g3v3690190, Lj1g3v3715190, Lj1g3v3717020, Lj1g3v3751710, Lj1g3v3779370, Lj1g3v3834290, Lj1g3v3834300, Lj1g3v3834320, Lj1g3v3834330, Lj1g3v3834350, Lj1g3v3847280, Lj1g3v3847460, Lj1g3v3904250, Lj1g3v3904490, Lj1g3v3905680, Lj1g3v3917970, Lj1g3v3975460, Lj1g3v3975520,
Lj1g3v3975530, Lj1g3v3976130, Lj1g3v3977140, Lj1g3v3977170, Lj1g3v3979360, Lj1g3v4047170, Lj1g3v4047330, Lj1g3v4047340, Lj1g3v4047350, Lj1g3v4081810, Lj1g3v4081820, Lj1g3v4081870, Lj1g3v4081880, Lj1g3v4081920, Lj1g3v4139530, Lj1g3v4159140, Lj1g3v4226720, Lj1g3v4238000, Lj1g3v4289080, Lj1g3v4316400, Lj1g3v4317600, Lj1g3v4317660, Lj1g3v4327770, Lj1g3v4328830, Lj1g3v4382260,
Lj1g3v4405450, Lj1g3v4419910, Lj1g3v4435530, Lj1g3v4447110, Lj1g3v4450470, Lj1g3v4515650, Lj1g3v4528330, Lj1g3v4528460, Lj1g3v4551220, Lj1g3v4551280, Lj1g3v4575230, Lj1g3v4578630, Lj1g3v4578970, Lj1g3v4578980, Lj1g3v4579040, Lj1g3v4579430, Lj1g3v4699680, Lj1g3v4714110, Lj1g3v4753330, Lj1g3v4764180, Lj1g3v4765140, Lj1g3v4765210, Lj1g3v4790640, Lj1g3v4790920, Lj1g3v4806320,
Lj1g3v4807410, Lj1g3v4830470, Lj1g3v4831720, Lj1g3v4865430, Lj1g3v4916370, Lj1g3v4916380, Lj1g3v4921040, Lj1g3v4931160, Lj1g3v4954970, Lj1g3v4955440, Lj1g3v4955450, Lj1g3v4955460, Lj1g3v4955520, Lj1g3v4998330, Lj1g3v4998380, Lj1g3v4998460, Lj1g3v5020780, Lj1g3v5021090, Lj1g3v5021100, Lj1g3v5021190, Lj1g3v5060400, Lj1g3v5060760, Lj1g3v5062470, Lj1g3v5062480, Lj1g3v5062490,
Lj2g3v0000050, Lj2g3v0024810, Lj2g3v0025920, Lj2g3v0059650, Lj2g3v0156910, Lj2g3v0156920, Lj2g3v0167020, Lj2g3v0227140, Lj2g3v0227180, Lj2g3v0263890, Lj2g3v0263900, Lj2g3v0276650, Lj2g3v0276680, Lj2g3v0287050, Lj2g3v0319160, Lj2g3v0343850, Lj2g3v0371710, Lj2g3v0391790, Lj2g3v0462700, Lj2g3v0523280, Lj2g3v0561140, Lj2g3v0561150, Lj2g3v0571430, Lj2g3v0582820, Lj2g3v0604240,
Lj2g3v0604360, Lj2g3v0621130, Lj2g3v0621190, Lj2g3v0621200, Lj2g3v0621690, Lj2g3v0621700, Lj2g3v0632660, Lj2g3v0636770, Lj2g3v0658150, Lj2g3v0661600, Lj2g3v0690080, Lj2g3v0690090, Lj2g3v0741980, Lj2g3v0754310, Lj2g3v0766450, Lj2g3v0777240, Lj2g3v0812020, Lj2g3v0813200, Lj2g3v0850020, Lj2g3v0891260, Lj2g3v0911710, Lj2g3v0911720, Lj2g3v0911730, Lj2g3v0911750, Lj2g3v0914340,
Lj2g3v0914360, Lj2g3v0914420, Lj2g3v0915120, Lj2g3v0932720, Lj2g3v0934080, Lj2g3v1014230, Lj2g3v1014410, Lj2g3v1014420, Lj2g3v1014440, Lj2g3v1018650, Lj2g3v1018660, Lj2g3v1022790, Lj2g3v1022990, Lj2g3v1024310, Lj2g3v1034340, Lj2g3v1034370, Lj2g3v1069310, Lj2g3v1079600, Lj2g3v1102910, Lj2g3v1196630, Lj2g3v1196660, Lj2g3v1197770, Lj2g3v1201280, Lj2g3v1228820, Lj2g3v1241140,
Lj2g3v1277900, Lj2g3v1296280, Lj2g3v1326360, Lj2g3v1337600, Lj2g3v1337610, Lj2g3v1366120, Lj2g3v1378780, Lj2g3v1378810, Lj2g3v1389130, Lj2g3v1389140, Lj2g3v1389150, Lj2g3v1438410, Lj2g3v1438420, Lj2g3v1468020, Lj2g3v1468570, Lj2g3v1469810, Lj2g3v1522960, Lj2g3v1522970, Lj2g3v1574130, Lj2g3v1574150, Lj2g3v1574160, Lj2g3v1599820, Lj2g3v1647690, Lj2g3v1647760, Lj2g3v1649210,
Lj2g3v1659250, Lj2g3v1659260, Lj2g3v1659390, Lj2g3v1659400, Lj2g3v1670970, Lj2g3v1691060, Lj2g3v1695250, Lj2g3v1705480, Lj2g3v1734650, Lj2g3v1757150, Lj2g3v1758410, Lj2g3v1758420, Lj2g3v1758450, Lj2g3v1828830, Lj2g3v1861430, Lj2g3v1880850, Lj2g3v1903290, Lj2g3v1984360, Lj2g3v2001870, Lj2g3v2001880, Lj2g3v2001900, Lj2g3v2002380, Lj2g3v2002640, Lj2g3v2003030, Lj2g3v2003050,
Lj2g3v2003120, Lj2g3v2017420, Lj2g3v2017470, Lj2g3v2083360, Lj2g3v2089660, Lj2g3v2124850, Lj2g3v2135940, Lj2g3v2173000, Lj2g3v2183140, Lj2g3v2365880, Lj2g3v2376960, Lj2g3v2400270, Lj2g3v2426050, Lj2g3v2532260, Lj2g3v2599940, Lj2g3v2610960, Lj2g3v2610990, Lj2g3v2661800, Lj2g3v2689170, Lj2g3v2702320, Lj2g3v2702330, Lj2g3v2726500, Lj2g3v2794550, Lj2g3v2843460, Lj2g3v2843470,
Lj2g3v2843640, Lj2g3v2878250, Lj2g3v2902330, Lj2g3v2904660, Lj2g3v2970680, Lj2g3v3007280, Lj2g3v3019650, Lj2g3v3034040, Lj2g3v3058550, Lj2g3v3163980, Lj2g3v3220790, Lj2g3v3224240, Lj2g3v3261170, Lj2g3v3303460, Lj2g3v3303470, Lj2g3v3318910, Lj2g3v3319020, Lj2g3v3319030, Lj2g3v3337330, Lj2g3v3339330, Lj2g3v3339430, Lj2g3v3339610, Lj2g3v3341850, Lj2g3v3341860, Lj2g3v3413410,
Lj3g3v0000010, Lj3g3v0044260, Lj3g3v0139490, Lj3g3v0139500, Lj3g3v0257330, Lj3g3v0424010, Lj3g3v0424030, Lj3g3v0424070, Lj3g3v0424080, Lj3g3v0427280, Lj3g3v0428410, Lj3g3v0428710, Lj3g3v0429560, Lj3g3v0465920, Lj3g3v0488370, Lj3g3v0488410, Lj3g3v0513030, Lj3g3v0549600, Lj3g3v0599550, Lj3g3v0614760, Lj3g3v0744710, Lj3g3v0744720, Lj3g3v0755780, Lj3g3v0797320, Lj3g3v0807700,
Lj3g3v0821060, Lj3g3v0821250, Lj3g3v0824590, Lj3g3v0824610, Lj3g3v0824900, Lj3g3v0893750, Lj3g3v0933430, Lj3g3v0938050, Lj3g3v0948450, Lj3g3v0948860, Lj3g3v0948900, Lj3g3v0948960, Lj3g3v0948970, Lj3g3v0950400, Lj3g3v0950460, Lj3g3v0951050, Lj3g3v0951090, Lj3g3v0966050, Lj3g3v0966320, Lj3g3v0966530, Lj3g3v0966720, Lj3g3v1011100, Lj3g3v1011110, Lj3g3v1011160, Lj3g3v1015560,
Lj3g3v1038670, Lj3g3v1048950, Lj3g3v1061290, Lj3g3v1061500, Lj3g3v1112910, Lj3g3v1113320, Lj3g3v1113650, Lj3g3v1114700, Lj3g3v1129030, Lj3g3v1294560, Lj3g3v1378310, Lj3g3v1378320, Lj3g3v1403830, Lj3g3v1403980, Lj3g3v1427070, Lj3g3v1427080, Lj3g3v1475700, Lj3g3v1507230, Lj3g3v1517410, Lj3g3v1517440, Lj3g3v1517480, Lj3g3v1527710, Lj3g3v1528070, Lj3g3v1581530, Lj3g3v1591650,
Lj3g3v1617190, Lj3g3v1618200, Lj3g3v1631730, Lj3g3v1631750, Lj3g3v1631850, Lj3g3v1631930, Lj3g3v1652360, Lj3g3v1665670, Lj3g3v1665810, Lj3g3v1665820, Lj3g3v1729180, Lj3g3v1770630, Lj3g3v1788840, Lj3g3v1788960, Lj3g3v1820550, Lj3g3v1820580, Lj3g3v1831920, Lj3g3v1876260, Lj3g3v1907650, Lj3g3v1953350, Lj3g3v1983400, Lj3g3v1983620, Lj3g3v1993680, Lj3g3v1993740, Lj3g3v2027240,
Lj3g3v2027260, Lj3g3v2118220, Lj3g3v2236830, Lj3g3v2236840, Lj3g3v2247150, Lj3g3v2309690, Lj3g3v2317980, Lj3g3v2320620, Lj3g3v2374340, Lj3g3v2386570, Lj3g3v2388640, Lj3g3v2515270, Lj3g3v2576120, Lj3g3v2576140, Lj3g3v2576540, Lj3g3v2576880, Lj3g3v2577210, Lj3g3v2623510, Lj3g3v2655640, Lj3g3v2661340, Lj3g3v2661370, Lj3g3v2661380, Lj3g3v2662000, Lj3g3v2666520, Lj3g3v2693440,
Lj3g3v2735020, Lj3g3v2735030, Lj3g3v2768220, Lj3g3v2768230, Lj3g3v2769420, Lj3g3v2769430, Lj3g3v2809050, Lj3g3v2809060, Lj3g3v2809100, Lj3g3v2809110, Lj3g3v2809290, Lj3g3v2809310, Lj3g3v2809620, Lj3g3v2848750, Lj3g3v2848760, Lj3g3v2848770, Lj3g3v2888650, Lj3g3v2905120, Lj3g3v2989270, Lj3g3v3016580, Lj3g3v3056860, Lj3g3v3085680, Lj3g3v3154050, Lj3g3v3189690, Lj3g3v3241030,
Lj3g3v3261460, Lj3g3v3338170, Lj3g3v3363470, Lj3g3v3363530, Lj3g3v3396900, Lj3g3v3476790, Lj3g3v3486830, Lj3g3v3500070, Lj3g3v3513410, Lj3g3v3558200, Lj3g3v3639470, Lj3g3v3639710, Lj3g3v3639720, Lj3g3v3639730, Lj3g3v3640290, Lj3g3v3678780, Lj3g3v3701220, Lj3g3v3752140, Lj3g3v3752220, Lj3g3v3752230, Lj3g3v3765500, Lj3g3v3765510, Lj4g3v0098330, Lj4g3v0149450, Lj4g3v0177540,
Lj4g3v0200080, Lj4g3v0210350, Lj4g3v0227810, Lj4g3v0331600, Lj4g3v0335790, Lj4g3v0336470, Lj4g3v0336620, Lj4g3v0336890, Lj4g3v0341110, Lj4g3v0353440, Lj4g3v0365570, Lj4g3v0412870, Lj4g3v0412900, Lj4g3v0451250, Lj4g3v0462460, Lj4g3v0462510, Lj4g3v0462590, Lj4g3v0462600, Lj4g3v0462740, Lj4g3v0473890, Lj4g3v0484310, Lj4g3v0484340, Lj4g3v0484660, Lj4g3v0485070, Lj4g3v0485080,
Lj4g3v0485290, Lj4g3v0485590, Lj4g3v0485660, Lj4g3v0496640, Lj4g3v0575240, Lj4g3v0575510, Lj4g3v0575520, Lj4g3v0630930, Lj4g3v0633470, Lj4g3v0668450, Lj4g3v0669720, Lj4g3v0706610, Lj4g3v0758020, Lj4g3v0758080, Lj4g3v0770900, Lj4g3v0770910, Lj4g3v0793290, Lj4g3v0793440, Lj4g3v0793450, Lj4g3v0805600, Lj4g3v0877630, Lj4g3v0877640, Lj4g3v0877650, Lj4g3v0912450, Lj4g3v0975430,
Lj4g3v0975470, Lj4g3v1037500, Lj4g3v1072360, Lj4g3v1073550, Lj4g3v1073560, Lj4g3v1083930, Lj4g3v1096010, Lj4g3v1107910, Lj4g3v1107980, Lj4g3v1108240, Lj4g3v1217140, Lj4g3v1217150, Lj4g3v1217160, Lj4g3v1236960, Lj4g3v1273550, Lj4g3v1273560, Lj4g3v1273580, Lj4g3v1286180, Lj4g3v1287250, Lj4g3v1315010, Lj4g3v1330590, Lj4g3v1331730, Lj4g3v1332700, Lj4g3v1332990, Lj4g3v1333370,
Lj4g3v1333520, Lj4g3v1333620, Lj4g3v1334730, Lj4g3v1388230, Lj4g3v1388280, Lj4g3v1388400, Lj4g3v1388410, Lj4g3v1388880, Lj4g3v1388910, Lj4g3v1388980, Lj4g3v1389100, Lj4g3v1389110, Lj4g3v1389160, Lj4g3v1399610, Lj4g3v1440780, Lj4g3v1440800, Lj4g3v1440930, Lj4g3v1524870, Lj4g3v1537250, Lj4g3v1539340, Lj4g3v1632020, Lj4g3v1632030, Lj4g3v1759390, Lj4g3v1771590, Lj4g3v1813500,
Lj4g3v1833620, Lj4g3v1880400, Lj4g3v1880410, Lj4g3v1880490, Lj4g3v1880610, Lj4g3v1880860, Lj4g3v1881370, Lj4g3v1881380, Lj4g3v1936580, Lj4g3v2016180, Lj4g3v2016190, Lj4g3v2016200, Lj4g3v2019310, Lj4g3v2023780, Lj4g3v2081420, Lj4g3v2092580, Lj4g3v2093590, Lj4g3v2093870, Lj4g3v2121690, Lj4g3v2133910, Lj4g3v2139650, Lj4g3v2139960, Lj4g3v2140300, Lj4g3v2172510, Lj4g3v2172540,
Lj4g3v2176090, Lj4g3v2177100, Lj4g3v2215150, Lj4g3v2225660, Lj4g3v2225670, Lj4g3v2225710, Lj4g3v2293380, Lj4g3v2371500, Lj4g3v2375030, Lj4g3v2375040, Lj4g3v2400800, Lj4g3v2412630, Lj4g3v2511730, Lj4g3v2528100, Lj4g3v2539220, Lj4g3v2573620, Lj4g3v2603940, Lj4g3v2604210, Lj4g3v2604410, Lj4g3v2618530, Lj4g3v2618540, Lj4g3v2679660, Lj4g3v2692450, Lj4g3v2715930, Lj4g3v2775560,
Lj4g3v2788040, Lj4g3v2800420, Lj4g3v2801610, Lj4g3v2801620, Lj4g3v2819910, Lj4g3v2820140, Lj4g3v2861680, Lj4g3v2871870, Lj4g3v2916480, Lj4g3v2916520, Lj4g3v2928710, Lj4g3v2938750, Lj4g3v2949850, Lj4g3v2963550, Lj4g3v3003840, Lj4g3v3004150, Lj4g3v3055130, Lj4g3v3055140, Lj4g3v3058250, Lj4g3v3061510, Lj4g3v3082760, Lj4g3v3099230, Lj4g3v3099240, Lj4g3v3111670, Lj4g3v3112880,
Lj4g3v3113010, Lj4g3v3113320, Lj4g3v3113330, Lj4g3v3113980, Lj4g3v3113990, Lj4g3v3114120, Lj4g3v3114600, Lj4g3v3114610, Lj4g3v3114820, Lj4g3v3117370, Lj4g3v3127450, Lj5g3v0069830, Lj5g3v0069840, Lj5g3v0080910, Lj5g3v0085090, Lj5g3v0085130, Lj5g3v0105860, Lj5g3v0108640, Lj5g3v0196790, Lj5g3v0196860, Lj5g3v0255540, Lj5g3v0255580, Lj5g3v0265830, Lj5g3v0265840, Lj5g3v0265850,
Lj5g3v0290630, Lj5g3v0296100, Lj5g3v0308720, Lj5g3v0311350, Lj5g3v0380060, Lj5g3v0391460, Lj5g3v0404950, Lj5g3v0433490, Lj5g3v0433510, Lj5g3v0471380, Lj5g3v0471390, Lj5g3v0471430, Lj5g3v0471490, Lj5g3v0508250, Lj5g3v0511090, Lj5g3v0526590, Lj5g3v0528970, Lj5g3v0539950, Lj5g3v0539960, Lj5g3v0539980, Lj5g3v0540000, Lj5g3v0540080, Lj5g3v0575460, Lj5g3v0586570, Lj5g3v0586610,
Lj5g3v0614370, Lj5g3v0614450, Lj5g3v0614860, Lj5g3v0614980, Lj5g3v0616270, Lj5g3v0627050, Lj5g3v0641520, Lj5g3v0642820, Lj5g3v0659470, Lj5g3v0659810, Lj5g3v0670560, Lj5g3v0702310, Lj5g3v0706590, Lj5g3v0706690, Lj5g3v0706710, Lj5g3v0712270, Lj5g3v0712310, Lj5g3v0841320, Lj5g3v0844480, Lj5g3v0845600, Lj5g3v0868250, Lj5g3v0868380, Lj5g3v0868440, Lj5g3v0870950, Lj5g3v0875630,
Lj5g3v0875790, Lj5g3v0875820, Lj5g3v0875830, Lj5g3v0900650, Lj5g3v0900850, Lj5g3v0921140, Lj5g3v0962360, Lj5g3v0975620, Lj5g3v1003370, Lj5g3v1004290, Lj5g3v1014670, Lj5g3v1014770, Lj5g3v1014910, Lj5g3v1015270, Lj5g3v1016950, Lj5g3v1062490, Lj5g3v1073660, Lj5g3v1073680, Lj5g3v1129500, Lj5g3v1131740, Lj5g3v1135090, Lj5g3v1145140, Lj5g3v1145190, Lj5g3v1170920, Lj5g3v1176780,
Lj5g3v1207900, Lj5g3v1341920, Lj5g3v1341940, Lj5g3v1412940, Lj5g3v1451100, Lj5g3v1494600, Lj5g3v1497870, Lj5g3v1497950, Lj5g3v1497970, Lj5g3v1498100, Lj5g3v1514670, Lj5g3v1533510, Lj5g3v1533550, Lj5g3v1548840, Lj5g3v1548890, Lj5g3v1575170, Lj5g3v1601790, Lj5g3v1601820, Lj5g3v1631030, Lj5g3v1670370, Lj5g3v1696950, Lj5g3v1749220, Lj5g3v1759370, Lj5g3v1774570, Lj5g3v1774610,
Lj5g3v1793530, Lj5g3v1796880, Lj5g3v1868770, Lj5g3v1913940, Lj5g3v1927350, Lj5g3v1949730, Lj5g3v1972330, Lj5g3v2013590, Lj5g3v2027100, Lj5g3v2029480, Lj5g3v2029580, Lj5g3v2029680, Lj5g3v2029690, Lj5g3v2045250, Lj5g3v2045660, Lj5g3v2045670, Lj5g3v2045890, Lj5g3v2045910, Lj5g3v2099630, Lj5g3v2099720, Lj5g3v2147200, Lj5g3v2154990, Lj5g3v2166260, Lj5g3v2182270, Lj5g3v2220290,
Lj5g3v2241080, Lj5g3v2262800, Lj5g3v2288680, Lj5g3v2298060, Lj5g3v2298240, Lj5g3v2302930, Lj6g3v0000030, Lj6g3v0029960, Lj6g3v0029980, Lj6g3v0056710, Lj6g3v0057780, Lj6g3v0057910, Lj6g3v0098620, Lj6g3v0227310, Lj6g3v0326220, Lj6g3v0410570, Lj6g3v0437290, Lj6g3v0437300, Lj6g3v0468520, Lj6g3v0527230, Lj6g3v0527250, Lj6g3v0529600, Lj6g3v0607210, Lj6g3v0608410, Lj6g3v0635320,
Lj6g3v0647460, Lj6g3v0657730, Lj6g3v0657740, Lj6g3v0727850, Lj6g3v0727860, Lj6g3v0740020, Lj6g3v0753200, Lj6g3v0773850, Lj6g3v0773860, Lj6g3v0778650, Lj6g3v0778700, Lj6g3v0815720, Lj6g3v0815800, Lj6g3v0819010, Lj6g3v0857860, Lj6g3v0896520, Lj6g3v0896560, Lj6g3v0898620, Lj6g3v0898660, Lj6g3v0920300, Lj6g3v0920340, Lj6g3v0920380, Lj6g3v0920660, Lj6g3v0920870, Lj6g3v0923340,
Lj6g3v0925740, Lj6g3v0925750, Lj6g3v0927440, Lj6g3v0927840, Lj6g3v0984690, Lj6g3v1018450, Lj6g3v1028660, Lj6g3v1028690, Lj6g3v1065840, Lj6g3v1078070, Lj6g3v1078080, Lj6g3v1089040, Lj6g3v1177250, Lj6g3v1177340, Lj6g3v1187540, Lj6g3v1187550, Lj6g3v1201210, Lj6g3v1211500, Lj6g3v1216250, Lj6g3v1239510, Lj6g3v1301880, Lj6g3v1355430, Lj6g3v1392460, Lj6g3v1392610, Lj6g3v1444500,
Lj6g3v1468240, Lj6g3v1503520, Lj6g3v1539150, Lj6g3v1606070, Lj6g3v1641150, Lj6g3v1691200, Lj6g3v1691320, Lj6g3v1707210, Lj6g3v1753370, Lj6g3v1879990, Lj6g3v1915820, Lj6g3v1931430, Lj6g3v1931440, Lj6g3v1931750, Lj6g3v1946220, Lj6g3v1966890, Lj6g3v1968140, Lj6g3v1969170, Lj6g3v1995710, Lj6g3v2006020, Lj6g3v2006230, Lj6g3v2006240, Lj6g3v2006290, Lj6g3v2006310, Lj6g3v2044660,
Lj6g3v2082560, Lj6g3v2156540, Lj6g3v2156550, Lj6g3v2168660, Lj6g3v2192110, Lj6g3v2192190, Lj6g3v2256770, Lj6g3v2274680, Lj6g3v2275010, Lj6g3v2275020, Lj6g3v2275230, Ljmitog3v0000480
